sucrose degradation III (sucrose invertase)

Organism: Humulus lupulus
Source: HopCyc enzyme list, placed on PMN pathways by enzyme name (computationally predicted pathway/genome database)

Identifier: PWY-621
Synonyms: sucrose mobilization
Pathway class: Sucrose Degradation
Part of: superpathway of sucrose and starch metabolism I (non-photosynthetic tissue)
Evidence in the reference record: computational

Summary (from the reference record of this pathway):
In plants, sucrose is cleaved by either invertase or sucrose synthase. Invertase activity is found in the cytoplasm, vacuole, and apoplast, whereas sucrose cleavage by sucrose synthase is only found in the cytoplasm. Hexoses derived from sucrose degradation are used to meet the energy and substrate requirements for plant growth or are used in the synthesis of fructans, starch, and cellulose.

Reactions in order:
1. sucrose + H2O => β-D-fructofuranose + D-glucopyranose (EC 3.2.1.26, 3.2.1.48; 3.2.1.48-RXN)
   no enzyme is linked to this step in the database
2. D-glucopyranose + ATP => D-glucopyranose 6-phosphate + ADP + H+ (EC 2.7.1.1, 2.7.1.2; GLUCOKIN-RXN)
   enzyme: hexokinase, encoded by 003606F.G18, 000011F.G49, 000355F.G48, 000155F.G64, 001332F.G10, 004740F.G15, 001331F.G16, 002280F.G12, 002617F.G4
3. α-D-glucose 6-phosphate <=> β-D-fructofuranose 6-phosphate (EC 5.3.1.9; PGLUCISOM-RXN)
   enzyme: glucose-6-phosphate isomerase, encoded by 001011F.G68, 002176F.G20, 002196F.G28, 003081F.G8, 001011F.G67, 000288F.G24, 002176F.G21, 001538F.G12, 000376F.G1, 003276F.G2, 001538F.G11
4. β-D-fructofuranose + ATP => H+ + β-D-fructofuranose 6-phosphate + ADP (EC 2.7.1.4; FRUCTOKINASE-RXN)
   enzyme: fructokinase, encoded by 005182F.G7, 003690F.G10, 001332F.G10, 001215F.G17, 002280F.G12, 000037F.G79, 000008F.G139, 000002F.G13, 000628F.G51
   follows step 1

Genes (27): 003606F.G18, 000011F.G49, 000355F.G48, 000155F.G64, 001332F.G10, 004740F.G15, 001331F.G16, 002280F.G12, 002617F.G4, 001011F.G68, 002176F.G20, 002196F.G28, 003081F.G8, 001011F.G67, 000288F.G24, 002176F.G21, 001538F.G12, 000376F.G1, 003276F.G2, 001538F.G11, 005182F.G7, 003690F.G10, 001215F.G17, 000037F.G79, 000008F.G139, 000002F.G13, 000628F.G51
